Urea degradation in Vibrio algicola

Class: Nitrogen metabolism. Proteins placed by automatic annotation (unreviewed entries).

Sub-pathway: CO(2) and NH(3) from urea (urease route)
Step 1 of 1: urease (EC 3.5.1.5). Genes: ureB (GFB47_15900, A0A5Q0TI52), ureC (GFB47_15895, A0A5Q0TJ97), ureA (GFB47_15905, A0A5Q0TN76)
  urea + 2 H2O + H(+) = hydrogencarbonate + 2 NH4(+) [RHEA:20557]
